# RNA biosynthesis > RNA polymerase II-dependent transcription > transcription co-activation > MEDIATOR complex > head module > component MED22

Organism: Oryza sativa ssp. japonica
Source: MapMan bin assignment (PLAZA 5.0)

Genes assigned to this bin (2):
- LOC4345849 (mediator of RNA polymerase II transcription subunit 22a)
- LOC4325800 (mediator of RNA polymerase II transcription subunit 22a)

Identifier: 15.3.4.4.1.8
Parent bin: RNA biosynthesis > RNA polymerase II-dependent transcription > transcription co-activation > MEDIATOR complex > head module
